Glycerophospholipid metabolism in Gordonia oryzae

Class: Membrane lipid metabolism. Proteins placed by automatic annotation (unreviewed entries).

Member: glycerol-3-phosphate dehydrogenase [NAD(P)(+)] (EC 1.1.1.94); glycerol-3-phosphate dehydrogenase (NAD(+)) (EC 1.1.1.8). Genes: gpsA (EF294_09395, A0A3N4GUD2)
  sn-glycerol 3-phosphate + NAD(+) = dihydroxyacetone phosphate + NADH + H(+) [RHEA:11092]
  sn-glycerol 3-phosphate + NADP(+) = dihydroxyacetone phosphate + NADPH + H(+) [RHEA:11096]
